Hydrogen sulfide biosynthesis in Paenibacillus uliginis N3/975

Class: Sulfur metabolism. Proteins placed by automatic annotation (unreviewed entries).

Sub-pathway: sulfite from sulfate
Step 1 of 3: sulfate adenylyltransferase (EC 2.7.7.4). Genes: sat (SAMN05661091_0520, A0A1X7GFU0)
  sulfate + ATP + H(+) = adenosine 5'-phosphosulfate + diphosphate [RHEA:18133]
